A KEGG organism pathway
Organism: Novosphingobium pentaromativorans (Prokaryotes > Bacteria > Alphaproteobacteria > Novosphingobium)
Projected from a reference pathway through KEGG orthologs, so not all of it need apply to this organism.

## Reaction sequence 1
1) Nitrate <=> Nitrite. Nitrite + Acceptor + H2O <=> Nitrate + Reduced acceptor (R00798, EC 1.7.99.-). Catalysed by assimilatory nitrate reductase catalytic subunit: JI59_06740.
2) Nitrite => Ammonia. Ammonia + 3 NAD+ + 2 H2O <=> Nitrite + 3 NADH + 3 H+ (R00787, EC 1.7.1.4). Catalysed by nitrite reductase [NAD(P)H] small subunit: JI59_06745; nitrite reductase [NAD(P)H] large subunit: JI59_06750. Alternatively: Ammonia + 3 NADP+ + 2 H2O <=> Nitrite + 3 NADPH + 3 H+ (R00789, EC 1.7.1.4). Catalysed by nitrite reductase [NAD(P)H] small subunit: JI59_06745; nitrite reductase [NAD(P)H] large subunit: JI59_06750.

## Further reactions
Nitric oxide => Nitrous oxide. 2 Nitric oxide + 2 Ferrocytochrome c + 2 H+ <=> Nitrous oxide + 2 Ferricytochrome c + H2O (R00294, EC 1.7.2.5). Catalysed by nitric oxide reductase subunit B: JI59_22885.
Ammonia => L-Glutamine. ATP + L-Glutamate + Ammonia <=> ADP + Orthophosphate + L-Glutamine (R00253, EC 6.3.1.2). Catalysed by glutamine synthetase: glnA (JI59_09075).
L-Glutamate <=> Ammonia. L-Glutamate + NAD+ + H2O <=> 2-Oxoglutarate + Ammonia + NADH + H+ (R00243, EC 1.4.1.2). Catalysed by glutamate dehydrogenase: JI59_14030.
L-Glutamate <=> Ammonia. L-Glutamate + NADP+ + H2O <=> 2-Oxoglutarate + Ammonia + NADPH + H+ (R00248, EC 1.4.1.13, 1.4.1.4). Catalysed by glutamate dehydrogenase (NADP+): JI59_08835; glutamate synthase (NADPH) large chain: JI59_11115; glutamate synthase (NADPH) small chain: gltD (JI59_11120).
L-Glutamine => L-Glutamate. 2 L-Glutamate + NADP+ <=> L-Glutamine + 2-Oxoglutarate + NADPH + H+ (R00114, EC 1.4.1.13). Catalysed by glutamate synthase (NADPH) large chain: JI59_11115; glutamate synthase (NADPH) small chain: gltD.
CO2 => HCO3-. HCO3- + H+ <=> CO2 + H2O (R10092, EC 4.2.1.1). Catalysed by carbonic anhydrase: JI59_15720, JI59_03505, JI59_07570.
HCO3- + Cyanate => Carbamate. Cyanate + H+ + HCO3- <=> CO2 + Carbamate (R03546, EC 4.2.1.104). Catalysed by cyanate lyase: JI59_06755.
2-Nitropropane => Nitrite. Ethylnitronate + Oxygen + Reduced FMN <=> Acetaldehyde + Nitrite + FMN + H2O (R00025, EC 1.13.12.16). Catalysed by nitronate monooxygenase: JI59_00495, JI59_16535, JI59_17905, JI59_24815.
Nitroalkane => Nitrite. Nitroalkane + H2O + Oxygen <=> Aldehyde + Nitrite + Hydrogen peroxide (R10388, EC 1.7.3.1). Catalysed by nitroalkane oxidase: JI59_19965.
Nitroalkane => Nitrite. Nitroalkane + H2O + Oxygen <=> Ketone + Nitrite + Hydrogen peroxide (R10389, EC 1.7.3.1). Catalysed by nitroalkane oxidase: JI59_19965.

## Other genes on the map
JI59_06785: nitrate ABC transporter substrate-binding protein [K15576]
JI59_06780: nitrate ABC transporter permease [K15577]
JI59_06775: ABC transporter ATPase [K15578; EC 7.3.2.4]

This pathway is Nitrogen metabolism - Novosphingobium pentaromativorans.
KEGG pathway npn00910
Class: Metabolism > Energy metabolism

The biological process of the nitrogen cycle is a complex interplay among different microorganisms catalyzing different reactions, where nitrogen is found in various oxidation states ranging from +5 in nitrate to -3 in ammonia. The core nitrogen cycle involves four reduction pathways and two oxidation pathways. Nitrogen fixation is the process of reducing atmospheric molecular nitrogen to ammonia, a biologically useful reduced form incorporated into amino acids and other vital compounds. The ability of fixing atmospheric nitrogen by the nitrogenase enzyme complex is present in restricted prokaryotes (diazotrophs). The other reduction pathways are assimilatory nitrate reduction and dissimilatory nitrate reduction both for conversion to ammonia, and denitrification. Denitrification is a respiration in which nitrate or nitrite is reduced as a terminal electron acceptor under low oxygen or anoxic conditions, producing gaseous nitrogen compounds (N2, NO and N2O) to the atmosphere. The two oxidation pathways are nitrification and anaerobic ammonium oxidation (anammox). Nitrification is the oxidation of ammonia (NH3) with oxygen into nitrite followed by the oxidation of nitrite into nitrate. The first step is performed by ammonia-oxidizing microorganisms (e.g., Nitrosomonas and Nitrosococcus) and the second step by nitrite-oxidizing microorganisms (e.g., Nitrobacter). Anammox is a biochemical process of oxidizing ammonium (NH4+) into dinitrogen gas (N2) using nitrite as an electron acceptor. It occurs in the anammoxosome, a membrane bound compartment inside the cytoplasm, of anammox bacteria (e.g., Planctomycetes).

## Modules complete in this genome
Assimilatory nitrate reduction, nitrate => ammonia (M00531)
